AMP biosynthesis via salvage pathway in Candidatus Acidiferrum panamense

Class: Purine metabolism. Proteins placed by automatic annotation (unreviewed entries).

Sub-pathway: AMP from ADP
Step 1 of 1: adenylate kinase (EC 2.7.4.3). Genes: adk (HRJ53_18960, A0A7V8NT71), adk (HRJ53_21265, A0A7V8SYY2)
  AMP + ATP = 2 ADP [RHEA:12973]

Sub-pathway: AMP from adenine
Step 1 of 1: adenine phosphoribosyltransferase (EC 2.4.2.7). Genes: apt (HRJ53_21850, A0A7V8NUF5)
  AMP + diphosphate = 5-phospho-alpha-D-ribose 1-diphosphate + adenine [RHEA:16609]
